Organism: Trichlorobacter lovleyi SZ. Proteins placed by automatic annotation (unreviewed entries).

Sub-pathway: 1-deoxy-D-xylulose 5-phosphate from D-glyceraldehyde 3-phosphate and pyruvate
Step 1 of 1: 1-deoxy-D-xylulose-5-phosphate synthase (EC 2.2.1.7). Genes: dxs (Glov_2182, B3E477), dxs (Glov_2235, B3E4L5)
  D-glyceraldehyde 3-phosphate + pyruvate + H(+) = 1-deoxy-D-xylulose 5-phosphate + CO2 [RHEA:12605]

Pathway: 1-deoxy-D-xylulose 5-phosphate biosynthesis (metabolic intermediate biosynthesis) in Trichlorobacter lovleyi SZ.
